Organism: Pseudotabrizicola algicola. Proteins placed by automatic annotation (unreviewed entries).

Member: anhydro-N-acetylmuramic acid kinase (EC 2.7.1.170). Genes: anmK (G3572_00305, A0A6B3RF99)
  1,6-anhydro-N-acetyl-beta-muramate + ATP + H2O = N-acetyl-D-muramate 6-phosphate + ADP + H(+) [RHEA:24952]

Pathway: peptidoglycan recycling (cell wall biogenesis) in Pseudotabrizicola algicola.
